A KEGG organism pathway
Organism: Typha angustifolia (narrow-leaf cattail) (Eukaryotes > Plants > Monocots > Cattail family)
The steps and any description are KEGG's general ones. This genome's genes are matched to them by orthology.
Only part of this genome's gene assignments is listed here.

## Reactions
- Squalene => (S)-2,3-Epoxysqualene. Squalene + Oxygen + [Reduced NADPH---hemoprotein reductase] <=> (S)-2,3-Epoxysqualene + [Oxidized NADPH---hemoprotein reductase] + H2O (R02874, EC 1.14.14.17). Catalysed by squalene monooxygenase: 140774749.
- (2E,6E)-Farnesol => 2-trans,6-trans-Farnesal. (2E,6E)-Farnesol + NAD+ <=> 2-trans,6-trans-Farnesal + NADH + H+ (R10412, EC 1.1.1.354). Catalysed by NAD+-dependent farnesol dehydrogenase: 140778591.

Name of this pathway: Sesquiterpenoid and triterpenoid biosynthesis - Typha angustifolia (narrow-leaf cattail)
KEGG pathway tang00909
Class: Metabolism > Metabolism of terpenoids and polyketides
